Arginine and proline metabolism in Deinococcus maricopensis DSM 21211
Subsystem of EMBL GEMs Deinococcus maricopensis DSM 21211, a genome-scale metabolic model of Deinococcus maricopensis DSM 21211. It holds 25 reactions and 28 genes.
The model file names no subsystems; reactions are grouped by the subsystem or pathway that their identifiers have in BiGG, VMH, KEGG or MetaCyc, so a group may be only a fragment of its pathway.

1. Acetylornithine deacetylase (ACODA), EC 3.5.1.16
   N2-Acetyl-L-ornithine + H2O → Acetate + Ornithine  (cytosol)
   Genes: WP_013556363.1 or WP_043816862.1

2. Ornithine carbamoyltransferase (OCBT), EC 2.1.3.3
   Carbamoyl phosphate + Ornithine ⇌ L-Citrulline + H+ + Phosphate  (cytosol)
   Genes: WP_013557819.1

3. Argininosuccinate synthase (ARGSS), EC 6.3.4.5
   L-Aspartate + ATP + L-Citrulline → AMP + N(omega)-(L-Arginino)succinate + H+ + Diphosphate  (cytosol)
   Genes: WP_013556104.1

4. Argininosuccinate lyase (ARGSL), EC 4.3.2.1
   N(omega)-(L-Arginino)succinate ⇌ L-Arginine + Fumarate  (cytosol)
   Genes: WP_013556106.1

5. Arginine decarboxylase (ARGDC), EC 4.1.1.19
   L-Arginine + H+ → Agmatine + CO2  (cytosol)
   Genes: WP_013556390.1

6. Agmatinase (AGMT), EC 3.5.3.11
   Agmatine + H2O → Putrescine + Urea  (cytosol)
   Genes: WP_013555678.1

7. Putrescine Transaminase (PTRCTA), EC 2.6.1.82
   2-Oxoglutarate + Putrescine → 4-Aminobutanal + L-Glutamate  (cytosol)
   Genes: WP_013557450.1

8. Aminobutyraldehyde dehydrogenase (ABUTD), EC 1.2.1.3
   4-Aminobutanal + H2O + NAD+ → 4-Aminobutanoate + 2 H+ + NADH  (cytosol)
   Genes: WP_013556166.1 or WP_013556257.1

9. 4-aminobutyrate transaminase (ABTA), EC 2.6.1.19
   4-Aminobutanoate + 2-Oxoglutarate → L-Glutamate + Succinic semialdehyde  (cytosol)
   Genes: WP_013557132.1 or WP_043817068.1

10. N-acetylglutamate synthase (ACGS), EC 2.3.1.1
   Acetyl-CoA + L-Glutamate → N-Acetyl-L-glutamate + CoA + H+  (cytosol)
   Genes: WP_013556108.1 or WP_013557825.1

11. Acetylglutamate kinase (ACGK), EC 2.7.2.8
   N-Acetyl-L-glutamate + ATP → N-Acetyl-L-glutamyl 5-phosphate + ADP  (cytosol)
   Genes: WP_013555886.1 or WP_013556501.1

12. N-acetyl-g-glutamyl-phosphate reductase (AGPR), EC 1.2.1.38
   N-Acetyl-L-glutamate 5-semialdehyde + NADP+ + Phosphate ⇌ N-Acetyl-L-glutamyl 5-phosphate + H+ + NADPH  (cytosol)
   Genes: WP_013556504.1 or WP_013557821.1

13. Acetylornithine transaminase (ACOTA), EC 2.6.1.11
   N2-Acetyl-L-ornithine + 2-Oxoglutarate ⇌ N-Acetyl-L-glutamate 5-semialdehyde + L-Glutamate  (cytosol)
   Genes: WP_013557138.1 or WP_013557594.1

14. N-acetylornithine deacetylase (NACODA)
   N-Acetyl-L-glutamate 5-semialdehyde + H2O → Acetate + L-Glutamate 5-semialdehyde  (cytosol)
   Genes: WP_013556363.1 or WP_043816862.1

15. L-glutamate 5-semialdehyde dehydratase (spontaneous) (G5SADs)
   L-Glutamate 5-semialdehyde → 1-Pyrroline-5-carboxylate + H+ + H2O  (cytosol)
   Genes: none (spontaneous)

16. 1-pyrroline-5-carboxylate dehydrogenase (P5CD), EC 1.5.1.12
   1-Pyrroline-5-carboxylate + 2 H2O + NAD+ → L-Glutamate + H+ + NADH  (cytosol)
   Genes: WP_013556521.1 or WP_013557136.1

17. Glutamate 5-kinase (GLU5K), EC 2.7.2.11
   ATP + L-Glutamate → ADP + L-Glutamate 5-phosphate  (cytosol)
   Genes: WP_013557509.1

18. Glutamate-5-semialdehyde dehydrogenase (G5SD), EC 1.2.1.41
   L-Glutamate 5-phosphate + H+ + NADPH → L-Glutamate 5-semialdehyde + NADP+ + Phosphate  (cytosol)
   Genes: WP_013557508.1

19. Pyrroline-5-carboxylate reductase (P5CR), EC 1.5.1.2
   1-Pyrroline-5-carboxylate + 2 H+ + NADPH → NADP+ + L-Proline  (cytosol)
   Genes: WP_013557776.1

20. Pyrroline-5-carboxylate reductase(nadh) (P5CRx), EC 1.5.99.8
   1-Pyrroline-5-carboxylate + 2 H+ + NADH → NAD+ + L-Proline  (cytosol)
   Genes: WP_013557776.1

21. Gamma-hydroxybutyrate dehydrogenase (NADH) (GHBDHx), EC 1.1.1.61
   H+ + NADH + Succinic semialdehyde ⇌ Gamma-hydroxybutyrate + NAD+  (cytosol)

22. Succinate-semialdehyde dehydrogenase (NAD) (SSALx), EC 1.2.1.24
   H2O + NAD+ + Succinic semialdehyde → 2 H+ + NADH + Succinate  (cytosol)
   Genes: WP_013557036.1

23. Succinate-semialdehyde dehydrogenase (NADP) (SSALy), EC 1.2.1.79
   H2O + NADP+ + Succinic semialdehyde → 2 H+ + NADPH + Succinate  (cytosol)
   Genes: WP_013557036.1

24. Ornithine transaminase (ORNTA), EC 2.6.1.13
   2-Oxoglutarate + Ornithine → L-Glutamate + L-Glutamate 5-semialdehyde  (cytosol)
   Genes: WP_013557450.1

25. Carbamoyl-phosphate synthase (glutamine-hydrolysing) (CBPS), EC 6.3.5.5
   2 ATP + L-Glutamine + H2O + Bicarbonate → 2 ADP + Carbamoyl phosphate + L-Glutamate + 2 H+ + Phosphate  (cytosol)
   Genes: WP_013556103.1 or WP_013556109.1 or (WP_013556103.1 and WP_013556109.1)